EMBL GEMs Planifilum fulgidum DSM 44945: Methylglyoxal Metabolism
Organism: Planifilum fulgidum DSM 44945
4 reactions and 5 genes.
The model file names no subsystems; reactions are grouped by the subsystem or pathway that their identifiers have in BiGG, VMH, KEGG or MetaCyc, so a group may be only a fragment of its pathway.

1. Methylglyoxal synthase (MGSA), EC 4.2.3.3
   Dihydroxyacetone phosphate → Methylglyoxal + Phosphate  (cytosol)
   Genes: WP_092035966.1 or WP_092036076.1 (can also be spontaneous)

2. Aldose reductase (methylglyoxal) (ALR2), EC 1.1.1.-
   H+ + Methylglyoxal + NADPH → Acetol + NADP+  (cytosol)
   Genes: WP_092040278.1

3. Lactoylglutathione lyase (LGTHL), EC 4.4.1.5
   Reduced glutathione + Methylglyoxal → (R)-S-Lactoylglutathione  (cytosol)
   Genes: WP_092036435.1

4. Hydroxyacylglutathione hydrolase (GLYOX), EC 3.1.2.6
   H2O + (R)-S-Lactoylglutathione → Reduced glutathione + H+ + D-Lactate  (cytosol)
   Genes: WP_092035637.1